Furfural degradation - Bradyrhizobium betae
KEGG pathway bbet00365
Organism: Bradyrhizobium betae (Prokaryotes > Bacteria > Alphaproteobacteria > Bradyrhizobium)
The steps and any description are KEGG's general ones. This genome's genes are matched to them by orthology.
Class: Metabolism > Xenobiotics biodegradation and metabolism

## Reactions
  Furfural => 2-Furoate. Furfural + H2O + Oxygen <=> 2-Furoate + Hydrogen peroxide (R10212). Catalysed by 5-(hydroxymethyl)furfural/furfural oxidase: F8237_22615.
  5-Hydroxymethyl-2-furaldehyde => 2,5-Furandicarboxylate. 5-Hydroxymethyl-2-furaldehyde + 3 Oxygen + 2 H2O <=> 2,5-Furandicarboxylate + 3 Hydrogen peroxide (R10858, EC 1.1.3.47). Catalysed by 5-(hydroxymethyl)furfural/furfural oxidase: F8237_22615.
